Purine nucleotide biosynthesis in Pantoea vagans

Class: Purine metabolism. Proteins placed by automatic annotation (unreviewed entries).

Other members. Genes: purR (LK04_10270, A0A0U3JZ60)
